Organism: Actinomyces johnsonii F0542. Proteins placed by automatic annotation (unreviewed entries).

Sub-pathway: dimethylallyl diphosphate from (2E)-4-hydroxy-3-methylbutenyl diphosphate
Step 1 of 1: 4-hydroxy-3-methylbut-2-enyl diphosphate reductase (EC 1.17.7.4). Genes: ispH (HMPREF1979_00225, U1QDF6)
  isopentenyl diphosphate + 2 oxidized [2Fe-2S]-[ferredoxin] + H2O = (2E)-4-hydroxy-3-methylbut-2-enyl diphosphate + 2 reduced [2Fe-2S]-[ferredoxin] + 2 H(+) [RHEA:24488]
  dimethylallyl diphosphate + 2 oxidized [2Fe-2S]-[ferredoxin] + H2O = (2E)-4-hydroxy-3-methylbut-2-enyl diphosphate + 2 reduced [2Fe-2S]-[ferredoxin] + 2 H(+) [RHEA:24825]

Pathway: dimethylallyl diphosphate biosynthesis (isoprenoid biosynthesis) in Actinomyces johnsonii F0542.
